PpGpp biosynthesis in Paenibacillus wynnii

Class: Purine metabolism. Proteins placed by automatic annotation (unreviewed entries).

Sub-pathway: ppGpp from GTP
Step 1 of 2: GTP diphosphokinase (EC 2.7.6.5). Genes: PWYN_27375 (A0A098M893)
  GTP + ATP = guanosine 3'-diphosphate 5'-triphosphate + AMP [RHEA:22088]

Not placed at a step:
Other members. Genes: PWYN_17335 (A0A098M2G6), PWYN_28400 (A0A098M8N6), PWYN_09570 (A0A098MAI4)
